RNA processing > mRNA silencing > miRNA pathway > pri-miRNA-DCL1 association factor (DAWDLE)
Malus domestica, MapMan bin assignment (PLAZA 5.0)

Identifier: 16.9.2.2
Parent bin: RNA processing > mRNA silencing > miRNA pathway

Genes assigned to this bin (3):
- MD11G1223400
- MD06G1125500
- MD03G1208700
